Cell wall organisation > lignin > monolignol biosynthesis > caffeoyl-CoA 3-O-methyltransferase (CCoA-OMT)
Carica papaya, MapMan bin assignment (PLAZA 5.0)

Identifier: 21.6.1.4
Parent bin: Cell wall organisation > lignin > monolignol biosynthesis

Genes assigned to this bin (3):
- Cpa.g.sc1655.2
- Cpa.g.sc2.170
- Cpa.g.sc200.28
